Phytohormone action > signalling peptides > NCRP (non-cysteine-rich-peptide) category > PIP/PIPL-peptide activity
Lupinus albus, MapMan bin assignment (PLAZA 5.0)

Identifier: 11.10.1.1
Parent bin: Phytohormone action > signalling peptides > NCRP (non-cysteine-rich-peptide) category
Child terms with annotated genes: Phytohormone action > signalling peptides > NCRP (non-cysteine-rich-peptide) category > PIP/PIPL-peptide activity > PIP/PIPL-precursor polypeptide (14); Phytohormone action > signalling peptides > NCRP (non-cysteine-rich-peptide) category > PIP/PIPL-peptide activity > PIP/PIPL peptide receptor (RLK7) (4)

Phytohormone action > signalling peptides > NCRP (non-cysteine-rich-peptide) category > PIP/PIPL-peptide activity > PIP/PIPL-precursor polypeptide (14):
- Lalb_Chr02g0145301
- Lalb_Chr05g0226161
- Lalb_Chr05g0226171
- Lalb_Chr06g0165441
- Lalb_Chr06g0165451
- Lalb_Chr08g0233621
- Lalb_Chr08g0245411
- Lalb_Chr11g0062761
- Lalb_Chr11g0073031
- Lalb_Chr14g0368411
- Lalb_Chr16g0388911
- Lalb_Chr21g0308291
- Lalb_Chr21g0308311
- Lalb_Chr21g0308321

Phytohormone action > signalling peptides > NCRP (non-cysteine-rich-peptide) category > PIP/PIPL-peptide activity > PIP/PIPL peptide receptor (RLK7) (4):
Lalb_Chr08g0242781, Lalb_Chr11g0064731, Lalb_Chr18g0060211, Lalb_Chr20g0122711
